# Protein biosynthesis > organelle machinery > mitochondrial ribosome > large ribosomal subunit proteome > component mtRPL17

Organism: Oryza sativa ssp. japonica
Source: MapMan bin assignment (PLAZA 5.0)

Genes assigned to this bin (2):
- LOC4327382 (uncharacterized LOC4327382)
- LOC4339018 (uncharacterized LOC4339018)

Identifier: 17.7.1.1.16
Parent bin: Protein biosynthesis > organelle machinery > mitochondrial ribosome > large ribosomal subunit proteome
